A KEGG organism pathway
Organism: Chamaesiphon minutus (Prokaryotes > Bacteria > Cyanobacteriota > Chamaesiphon)
Projected from a reference pathway through KEGG orthologs, so not all of it need apply to this organism.

Reaction sequence 1:
Step 1: Pyruvate + Thiamin diphosphate => 2-(alpha-Hydroxyethyl)thiamine diphosphate. Pyruvate + Thiamin diphosphate <=> 2-(alpha-Hydroxyethyl)thiamine diphosphate + CO2 (R00014, EC 1.2.4.1). Catalysed by pyruvate dehydrogenase E1 component subunit alpha: Cha6605_3355; pyruvate dehydrogenase E1 component subunit beta: Cha6605_3966.
Step 2: 2-(alpha-Hydroxyethyl)thiamine diphosphate + Enzyme N6-(lipoyl)lysine <=> [Dihydrolipoyllysine-residue acetyltransferase] S-acetyldihydrolipoyllysine + Thiamin diphosphate (R03270, EC 1.2.4.1). Catalysed by pyruvate dehydrogenase E1 component subunit alpha: Cha6605_3355; pyruvate dehydrogenase E1 component subunit beta: Cha6605_3966.
Step 3: [Dihydrolipoyllysine-residue acetyltransferase] S-acetyldihydrolipoyllysine => Acetyl-CoA + Enzyme N6-(dihydrolipoyl)lysine. Acetyl-CoA + Enzyme N6-(dihydrolipoyl)lysine <=> CoA + [Dihydrolipoyllysine-residue acetyltransferase] S-acetyldihydrolipoyllysine (R02569, EC 2.3.1.12). Catalysed by pyruvate dehydrogenase E2 component (dihydrolipoyllysine-residue acetyltransferase): Cha6605_3070.
Alternative to steps 1-3: Pyruvate => Acetyl-CoA. Pyruvate + CoA + NAD+ <=> Acetyl-CoA + CO2 + NADH + H+ (R00209, EC 1.2.1.104). Catalysed by pyruvate dehydrogenase E1 component subunit alpha: Cha6605_3355; pyruvate dehydrogenase E1 component subunit beta: Cha6605_3966; dihydrolipoyl dehydrogenase: Cha6605_5068; pyruvate dehydrogenase E2 component (dihydrolipoyllysine-residue acetyltransferase): Cha6605_3070.
Step 4: Enzyme N6-(dihydrolipoyl)lysine <=> Enzyme N6-(lipoyl)lysine. Enzyme N6-(dihydrolipoyl)lysine + NAD+ <=> Enzyme N6-(lipoyl)lysine + NADH + H+ (R07618, EC 1.8.1.4). Catalysed by dihydrolipoyl dehydrogenase: Cha6605_5068.

Reaction sequence 2:
Step 1: Octanoyl-[acp] => [Lipoyl-carrier protein E2]-N6-octanoyl-L-lysine. Octanoyl-[acp] + Lipoyl-carrier protein E2 <=> [Lipoyl-carrier protein E2]-N6-octanoyl-L-lysine + Acyl-carrier protein (R12427, EC 2.3.1.181). Catalysed by lipoyl(octanoyl) transferase: Cha6605_5419.
Step 2: [Lipoyl-carrier protein E2]-N6-octanoyl-L-lysine => Enzyme N6-(dihydrolipoyl)lysine. [Lipoyl-carrier protein E2]-N6-octanoyl-L-lysine + [Fe-S] cluster scaffold protein carrying a [4Fe-4S]2+ cluster + 2 S-Adenosyl-L-methionine + 2 Reduced [2Fe-2S] ferredoxin + 8 H+ <=> Enzyme N6-(dihydrolipoyl)lysine + [Fe-S] cluster scaffold protein + 2 Hydrogen sulfide + 4 Fe2+ + 2 L-Methionine + 2 5'-Deoxyadenosine + 2 Oxidized [2Fe-2S] ferredoxin (R12423, EC 2.8.1.8). Catalysed by lipoyl synthase: Cha6605_3781, Cha6605_5277.
Step 3: From the substrate of step 1: Octanoyl-[acp] => [Glycine cleavage system H]-N6-octanoyl-L-lysine. Octanoyl-[acp] + Glycine cleavage system H <=> [Glycine cleavage system H]-N6-octanoyl-L-lysine + Acyl-carrier protein (R12428, EC 2.3.1.181). Catalysed by lipoyl(octanoyl) transferase: Cha6605_5419.
Step 4: [Glycine cleavage system H]-N6-octanoyl-L-lysine => Dihydrolipoylprotein. [Glycine cleavage system H]-N6-octanoyl-L-lysine + [Fe-S] cluster scaffold protein carrying a [4Fe-4S]2+ cluster + 2 S-Adenosyl-L-methionine + 2 Reduced [2Fe-2S] ferredoxin + 8 H+ <=> Dihydrolipoylprotein + [Fe-S] cluster scaffold protein + 2 Hydrogen sulfide + 4 Fe2+ + 2 L-Methionine + 2 5'-Deoxyadenosine + 2 Oxidized [2Fe-2S] ferredoxin (R12424, EC 2.8.1.8). Catalysed by lipoyl synthase: Cha6605_3781, Cha6605_5277.

Reaction sequence 3:
Step 1: Glycine + Lipoylprotein <=> [Protein]-S8-aminomethyldihydrolipoyllysine + CO2 (R03425, EC 1.4.4.2). Catalysed by glycine cleavage system P protein (glycine dehydrogenase): Cha6605_3470.
Step 2: [Protein]-S8-aminomethyldihydrolipoyllysine + Tetrahydrofolate <=> Dihydrolipoylprotein + 5,10-Methylenetetrahydrofolate + Ammonia (R04125, EC 2.1.2.10). Catalysed by glycine cleavage system T protein (aminomethyltransferase): Cha6605_4583.
Step 3: Dihydrolipoylprotein <=> Lipoylprotein. Dihydrolipoylprotein + NAD+ <=> Lipoylprotein + NADH + H+ (R03815, EC 1.8.1.4). Catalysed by dihydrolipoyl dehydrogenase: Cha6605_5068.
Step 4: From the substrate of step 2: Glycine + Tetrahydrofolate => Ammonia + 5,10-Methylenetetrahydrofolate. Glycine + Tetrahydrofolate + NAD+ <=> 5,10-Methylenetetrahydrofolate + Ammonia + CO2 + NADH + H+ (R01221, EC 1.4.1.27). Catalysed by glycine cleavage system P protein (glycine dehydrogenase): Cha6605_3470; dihydrolipoyl dehydrogenase: Cha6605_5068; glycine cleavage system T protein (aminomethyltransferase): Cha6605_4583; glycine cleavage system H protein: Cha6605_3471.

Further reactions:
(R)-Lipoate => Lipoyl-AMP. ATP + (R)-Lipoate <=> Diphosphate + Lipoyl-AMP (R07770, EC 6.3.1.20). Catalysed by lipoate---protein ligase: Cha6605_2918.
Octanoic acid => [Lipoyl-carrier protein E2]-N6-octanoyl-L-lysine. ATP + Octanoic acid + Lipoyl-carrier protein E2 <=> [Lipoyl-carrier protein E2]-N6-octanoyl-L-lysine + AMP + Diphosphate (R12429, EC 6.3.1.20). Catalysed by lipoate---protein ligase: Cha6605_2918.
(R)-Lipoate => Lipoylprotein. ATP + (R)-Lipoate + Glycine cleavage system H <=> Lipoylprotein + AMP + Diphosphate (R12433, EC 6.3.1.20). Catalysed by lipoate---protein ligase: Cha6605_2918.
Dihydrolipoate => Dihydrolipoyl-AMP. ATP + Dihydrolipoate <=> Dihydrolipoyl-AMP + Diphosphate (R12434). Catalysed by lipoate---protein ligase: Cha6605_2918.
(R)-Lipoate => Enzyme N6-(lipoyl)lysine. ATP + (R)-Lipoate + Lipoyl-carrier protein E2 <=> Enzyme N6-(lipoyl)lysine + AMP + Diphosphate (R12449, EC 6.3.1.20). Catalysed by lipoate---protein ligase: Cha6605_2918.

Compounds on the reference map, across all species:
CO2; Ammonia; Pyruvate; Acetyl-CoA; 2-Oxoglutarate; Glycine; Thiamin diphosphate; Succinyl-CoA; Tetrahydrofolate; 3-Methyl-2-oxobutanoic acid; 5,10-Methylenetetrahydrofolate; 4-Methyl-2-oxopentanoate; 2-Oxoadipate; Glutaryl-CoA; 2-Methylpropanoyl-CoA; (S)-3-Methyl-2-oxopentanoic acid; [Protein]-S8-aminomethyldihydrolipoyllysine; Octanoyl-CoA; Lipoylprotein; Dihydrolipoate; 3-Methylbutanoyl-CoA; Dihydrolipoylprotein; 2-(alpha-Hydroxyethyl)thiamine diphosphate; 3-Carboxy-1-hydroxypropyl-ThPP; Octanoyl-[acp]; [Dihydrolipoyllysine-residue succinyltransferase] S-glutaryldihydrolipoyllysine; Octanoic acid; Enzyme N6-(lipoyl)lysine; Enzyme N6-(dihydrolipoyl)lysine; 3-Methyl-1-hydroxybutyl-ThPP; [Dihydrolipoyllysine-residue (2-methylpropanoyl)transferase] S-(3-methylbutanoyl)dihydrolipoyllysine; 2-Methyl-1-hydroxypropyl-ThPP; [Dihydrolipoyllysine-residue (2-methylpropanoyl)transferase] S-(2-methylpropanoyl)dihydrolipoyllysine; 2-Methyl-1-hydroxybutyl-ThPP; [Dihydrolipoyllysine-residue (2-methylpropanoyl)transferase] S-(2-methylbutanoyl)dihydrolipoyllysine; (S)-2-Methylbutanoyl-CoA; Lipoyl-AMP; (R)-Lipoate; [Dihydrolipoyllysine-residue succinyltransferase] S-succinyldihydrolipoyllysine; [Dihydrolipoyllysine-residue acetyltransferase] S-acetyldihydrolipoyllysine; [Glycine cleavage system H]-N6-octanoyl-L-lysine; [Lipoyl-carrier protein E2]-N6-octanoyl-L-lysine; Dihydrolipoyl-AMP; 4-Carboxy-1-hydroxybutyryl-ThPP

Name of this pathway: Lipoic acid metabolism - Chamaesiphon minutus
KEGG pathway cmp00785
Class: Metabolism > Metabolism of cofactors and vitamins

Modules complete in this genome:
Glycine cleavage system (M00621)
Pyruvate oxidation, pyruvate => acetyl-CoA (M00307)
Lipoic acid biosynthesis, plants and bacteria, octanoyl-ACP => dihydrolipoyl-E2/H (M00881)

Related pathways:
Citrate cycle (TCA cycle); Fatty acid biosynthesis; Glycine, serine and threonine metabolism; Valine, leucine and isoleucine degradation; Lysine degradation; Pyruvate metabolism
